AGORA2 Achromobacter xylosoxidans ERR2221244: Fatty acid oxidation
Organism: Achromobacter xylosoxidans ERR2221244
9 reactions and 17 genes.

reaction | equation | compartment | EC | gene rule | PMID
acetyl-CoA C-acyltransferase (butanoyl-CoA) (r) | Acetyl-CoA + Butanoyl-CoA <=> 3-Oxohexanoyl-CoA + CoA | cytosol | 2.3.1.16 | (ERR2221244.contigs.RAST.CDS.3217 or ERR2221244.contigs.RAST.CDS.385 or ERR2221244.contigs.RAST.CDS.6148 or ERR2221244.contigs.RAST.CDS.5729 or ERR2221244.contigs.RAST.CDS.4769 or ERR2221244.contigs.RAST.CDS.3327 or ERR2221244.contigs.RAST.CDS.6141 or ERR2221244.contigs.RAST.CDS.3331 or ERR2221244.contigs.RAST.CDS.5002) or (ERR2221244.contigs.RAST.CDS.3331 or ERR2221244.contigs.RAST.CDS.6148 or ERR2221244.contigs.RAST.CDS.5729 or ERR2221244.contigs.RAST.CDS.4769 or ERR2221244.contigs.RAST.CDS.3327 or ERR2221244.contigs.RAST.CDS.385 or ERR2221244.contigs.RAST.CDS.5962) | -
acetyl-CoA C-acyltransferase (hexanoyl-CoA) (r) | Acetyl-CoA + Hexanoyl-CoA (n-C6:0CoA) <=> 3-Oxooctanoyl-CoA + CoA | cytosol | 2.3.1.16 | ERR2221244.contigs.RAST.CDS.3327 or ERR2221244.contigs.RAST.CDS.5002 or ERR2221244.contigs.RAST.CDS.6141 or ERR2221244.contigs.RAST.CDS.3331 or ERR2221244.contigs.RAST.CDS.385 or ERR2221244.contigs.RAST.CDS.3217 or ERR2221244.contigs.RAST.CDS.4769 or ERR2221244.contigs.RAST.CDS.6148 or ERR2221244.contigs.RAST.CDS.5729 | -
acetyl-CoA C-acyltransferase (octanoyl-CoA) (r) | Acetyl-CoA + Octanoyl-CoA (n-C8:0CoA) <=> 3-Oxodecanoyl-CoA + CoA | cytosol | 2.3.1.16 | ERR2221244.contigs.RAST.CDS.3327 or ERR2221244.contigs.RAST.CDS.6141 or ERR2221244.contigs.RAST.CDS.3331 or ERR2221244.contigs.RAST.CDS.5002 or ERR2221244.contigs.RAST.CDS.3217 or ERR2221244.contigs.RAST.CDS.385 or ERR2221244.contigs.RAST.CDS.6148 or ERR2221244.contigs.RAST.CDS.5729 or ERR2221244.contigs.RAST.CDS.4769 | -
acetyl-CoA C-acyltransferase (decanoyl-CoA) (r) | Acetyl-CoA + Decanoyl-CoA (n-C10:0CoA) <=> 3-Oxododecanoyl-CoA + CoA | cytosol | 2.3.1.16 | ERR2221244.contigs.RAST.CDS.3331 or ERR2221244.contigs.RAST.CDS.6141 or ERR2221244.contigs.RAST.CDS.5002 or ERR2221244.contigs.RAST.CDS.3327 or ERR2221244.contigs.RAST.CDS.6148 or ERR2221244.contigs.RAST.CDS.5729 or ERR2221244.contigs.RAST.CDS.4769 or ERR2221244.contigs.RAST.CDS.3217 or ERR2221244.contigs.RAST.CDS.385 | -
acetyl-CoA C-acyltransferase (dodecanoyl-CoA) (r) | Acetyl-CoA + Dodecanoyl-CoA (n-C12:0CoA) <=> 3-Oxotetradecanoyl-CoA + CoA | cytosol | 2.3.1.16 | ERR2221244.contigs.RAST.CDS.4769 or ERR2221244.contigs.RAST.CDS.6148 or ERR2221244.contigs.RAST.CDS.5729 or ERR2221244.contigs.RAST.CDS.385 or ERR2221244.contigs.RAST.CDS.3217 or ERR2221244.contigs.RAST.CDS.5002 or ERR2221244.contigs.RAST.CDS.3331 or ERR2221244.contigs.RAST.CDS.6141 or ERR2221244.contigs.RAST.CDS.3327 | -
acetyl-CoA C-acyltransferase (tetradecanoyl-CoA) (r) | Acetyl-CoA + Tetradecanoyl-CoA (n-C14:0CoA) <=> 3-oxopalmitoyl-CoA(4-) + CoA | cytosol | 2.3.1.16 | ERR2221244.contigs.RAST.CDS.4769 or ERR2221244.contigs.RAST.CDS.6148 or ERR2221244.contigs.RAST.CDS.5729 or ERR2221244.contigs.RAST.CDS.385 or ERR2221244.contigs.RAST.CDS.3217 or ERR2221244.contigs.RAST.CDS.5002 or ERR2221244.contigs.RAST.CDS.3331 or ERR2221244.contigs.RAST.CDS.6141 or ERR2221244.contigs.RAST.CDS.3327 | -
Acetyl Coenzyme A Carboxylase | Acetyl-CoA + ATP + Bicarbonate => ADP + H+ + Malonyl-CoA + phosphate | cytosol | 6.4.1.2 | (ERR2221244.contigs.RAST.CDS.3239 or ERR2221244.contigs.RAST.CDS.2767) or ERR2221244.contigs.RAST.CDS.3123 | -
Malonyl Coenzyme A-Acp Transacylase | acyl carrier protein + Malonyl-CoA <=> CoA + Malonyl-[acyl-carrier protein] | cytosol | 2.3.1.85 | ERR2221244.contigs.RAST.CDS.6140 or ERR2221244.contigs.RAST.CDS.3918 | -
Acetyl Coenzyme A Acp Transacylase | acyl carrier protein + Acetyl-CoA <=> Acetyl-ACP + CoA | cytosol | 2.3.1.38 | ERR2221244.contigs.RAST.CDS.3921 and ERR2221244.contigs.RAST.CDS.3917 | -